DTTP biosynthesis in Desulfosporosinus fructosivorans

Class: Pyrimidine metabolism. Proteins placed by automatic annotation (unreviewed entries).

Member: thymidylate synthase (FAD) (EC 2.1.1.148). Genes: thyX (E4K67_22955, A0A4Z0QZT1)
  dUMP + (6R)-5,10-methylene-5,6,7,8-tetrahydrofolate + NADPH + H(+) = dTMP + (6S)-5,6,7,8-tetrahydrofolate + NADP(+) [RHEA:29043]
